Cysteine and methionine metabolism - Marnyiella aurantia
KEGG pathway cbau00270
Organism: Marnyiella aurantia (Prokaryotes > Bacteria > Bacteroidota > Marnyiella)
The steps and any description are KEGG's general ones. This genome's genes are matched to them by orthology.
Only part of this genome's gene assignments is listed here.
Class: Metabolism > Amino acid metabolism

Reactions:
L-Cystathionine <=> L-Cysteine. L-Cystathionine + H2O <=> L-Cysteine + Ammonia + 2-Oxobutanoate (R01001, EC 4.4.1.1). Catalysed by cystathionine gamma-lyase: H1R16_00295.
O-Acetyl-L-serine + Hydrogen sulfide => L-Cysteine. O-Acetyl-L-serine + Hydrogen sulfide <=> L-Cysteine + Acetate (R00897, EC 2.5.1.47). Catalysed by cysteine synthase: cysK (H1R16_00235).
L-Cysteine <=> Pyruvate. L-Cysteine + H2O <=> Hydrogen sulfide + Pyruvate + Ammonia (R00782, EC 4.4.1.1). Catalysed by cystathionine gamma-lyase: H1R16_00295.
3-Sulfino-L-alanine => 3-Sulfinylpyruvate. 3-Sulfino-L-alanine + 2-Oxoglutarate <=> 3-Sulfinylpyruvate + L-Glutamate (R02619, EC 2.6.1.1). Catalysed by aspartate aminotransferase: H1R16_01550, H1R16_04900.
L-Cysteine <=> Mercaptopyruvate. L-Cysteine + 2-Oxoglutarate <=> Mercaptopyruvate + Glutamate (R00896, EC 2.6.1.1). Catalysed by aspartate aminotransferase: H1R16_01550, H1R16_04900.
L-Cysteate <=> 3-Sulfopyruvate. L-Cysteate + 2-Oxoglutarate <=> 3-Sulfopyruvate + L-Glutamate (R02433, EC 2.6.1.1). Catalysed by aspartate aminotransferase: H1R16_01550, H1R16_04900.
L-Cystine => Thiocysteine. L-Cystine + H2O <=> Pyruvate + Ammonia + Thiocysteine (R02408, EC 4.4.1.1). Catalysed by cystathionine gamma-lyase: H1R16_00295.
O-Phospho-L-serine <=> 3-Phosphonooxypyruvate. O-Phospho-L-serine + 2-Oxoglutarate <=> 3-Phosphonooxypyruvate + L-Glutamate (R04173, EC 2.6.1.52). Catalysed by phosphoserine aminotransferase: serC (H1R16_01580).
3-Phosphonooxypyruvate <=> 3-Phospho-D-glycerate. 3-Phospho-D-glycerate + NAD+ <=> 3-Phosphonooxypyruvate + NADH + H+ (R01513, EC 1.1.1.95). Catalysed by D-3-phosphoglycerate dehydrogenase / 2-oxoglutarate reductase: H1R16_01585, H1R16_12145.
O-Phospho-L-serine => L-Cysteine. O-Phospho-L-serine + Hydrogen sulfide <=> L-Cysteine + Orthophosphate (R07274, EC 2.5.1.47). Catalysed by cysteine synthase: cysK.
(2R)-3-Sulfolactate <=> 3-Sulfopyruvate. (2R)-3-Sulfolactate + NAD+ <=> 3-Sulfopyruvate + NADH + H+ (R07136, EC 1.1.1.37). Catalysed by malate dehydrogenase: H1R16_00245.

Modules complete in this genome:
Cysteine biosynthesis, serine => cysteine (M00021)
